# Protein processing in endoplasmic reticulum - Mycolicibacterium duvalii
KEGG pathway mdu04141
Organism: Mycolicibacterium duvalii (Prokaryotes > Bacteria > Actinomycetota > Mycolicibacterium)
Derived from the reference map by orthology, which does not show that the pathway is active here.
Only part of this genome's gene assignments is listed here.
Class: Genetic Information Processing > Folding, sorting and degradation

Genes:
htpG (MDUV_27220): molecular chaperone HtpG [K04079]
MDUV_52360: heat-shock protein Hsp20 [K13993]
